Organism: Homo sapiens

Components:
BNC1 (Zinc finger protein basonuclin-1, UniProt Q01954)
TRIM14 (Tripartite motif-containing protein 14, UniProt Q14142)

hu.MAP: huMAP3_01291.1
Evidence: machine learning method evidence used in automatic assertion (ECO:0008004)

Complex: Predicted complex BNC1-TRIM14
Complex Portal accession: CPX-13416